LPS core biosynthesis in Modestobacter caceresii

Class: Bacterial outer membrane biogenesis. Proteins placed by automatic annotation (unreviewed entries).

Member: D-glycero-beta-D-manno-heptose 1-phosphate adenylyltransferase (EC 2.7.7.70). Genes: IN07_15220 (A0A098Y818)
  D-glycero-beta-D-manno-heptose 1-phosphate + ATP + H(+) = ADP-D-glycero-beta-D-manno-heptose + diphosphate [RHEA:27465]
